Organism: Mediterraneibacter catenae. Proteins placed by automatic annotation (unreviewed entries).

Sub-pathway: (S)-lactate from pyruvate
Step 1 of 1: L-lactate dehydrogenase (EC 1.1.1.27). Genes: ldh (FNY66_09240, A0A5M9HWC4), ldh (FNY66_01925, A0A5M9I3A4)
  (S)-lactate + NAD(+) = pyruvate + NADH + H(+) [RHEA:23444]

Pathway: pyruvate fermentation to lactate (fermentation) in Mediterraneibacter catenae.
